Path2Models BMID000000141080: Alanine, aspartate and glutamate metabolism
Organism: Picrophilus torridus (strain ATCC 700027 / DSM 9790 / JCM 10055 / NBRC 100828)
27 reactions and 21 genes.
The model assigns no subsystems; reactions are grouped by the KEGG pathway of their KEGG reaction, so a group may be only a fragment of its pathway. Arrows are two-way because the pipeline did not curate directions.

- H2O + L-glutamine zwitterion + 5-phosphoribosyl diphosphate ⇌ diphosphate(3-) + 5-phosphonato-D-ribosylaminium(1-) + L-glutamate in the intracellular. 5-phosphoribosylamine:diphosphate phospho-alpha-D-ribosyltransferase (glutamate-amidating) (EC 2.4.2.14), encoded by PTO0669.
- H2O + 2 ATP + L-glutamine zwitterion + bicarbonate ⇌ 2 H(+) + carbamoyl phosphate(2-) + 2 ADP + L-glutamate + phosphate in the intracellular. hydrogen-carbonate:L-glutamine amido-ligase (ADP-forming, carbamate-phosphorylating) (EC 6.3.5.5), encoded by PTO0899 or PTO0900.
- H(+) + N-carbamoyl-L-aspartate(2-) + phosphate ⇌ carbamoyl phosphate(2-) + L-aspartate(1-) in the intracellular. carbamoyl-phosphate:L-aspartate carbamoyltransferase (EC 2.1.3.2), encoded by PTO0965 or PTO0966.
- H(+) + IMP(2-) + L-aspartate(1-) + GTP ⇌ 2 H(+) + GDP(2-) + N(6)-(1,2-dicarboxylatoethyl)-AMP(4-) + phosphate in the intracellular. IMP:L-aspartate ligase (GDP-forming) (EC 6.3.4.4), encoded by PTO0194.
- AMP + fumarate(2-) ⇌ N(6)-(1,2-dicarboxylatoethyl)-AMP(4-) in the intracellular. N6-(1,2-dicarboxyethyl)AMP AMP-lyase (fumarate-forming) (EC 4.3.2.2), encoded by PTO0816.
- H2O + ATP + L-glutamine zwitterion + L-aspartate(1-) ⇌ H(+) + diphosphate(3-) + AMP + L-asparagine zwitterion + L-glutamate in the intracellular. L-aspartate:L-glutamine amido-ligase (AMP-forming) (EC 6.3.5.4), encoded by PTO1047 or PTO0425.
- NH4(+) + L-aspartate(1-) ⇌ L-asparagine zwitterion + H2O in the intracellular. L-Asparagine amidohydrolase (EC 3.5.1.1, 3.5.1.38, 3.5.5.4), encoded by PTO0425 or PTO1047.
- H(+) + diphosphate(3-) + AMP + L-asparagine zwitterion ⇌ NH4(+) + ATP + L-aspartate(1-) in the intracellular. L-aspartate:ammonia ligase (AMP-forming) (EC 6.3.1.1, 6.3.5.4), encoded by PTO0425 or PTO1047.
- D-aspartate(1-) ⇌ L-aspartate(1-) in the intracellular. aspartate racemase (EC 5.1.1.13), encoded by PTO0149.
- oxaloacetate + L-glutamate ⇌ 2-oxoglutarate + L-aspartate(1-) in the intracellular. L-Aspartate:2-oxoglutarate aminotransferase (EC 2.6.1.1), encoded by PTO1109.
- H2O + NAD(+) + L-glutamate ⇌ H(+) + NADH(2-) + NH4(+) + 2-oxoglutarate in the intracellular. L-glutamate:NAD+ oxidoreductase (deaminating) (EC 1.4.1.2, 1.4.1.3, 1.4.1.4), encoded by PTO1315 or PTO1109.
- H2O + NADP(+) + L-glutamate ⇌ H(+) + NH4(+) + 2-oxoglutarate + NADPH in the intracellular. L-Glutamate:NADP+ oxidoreductase (deaminating) (EC 1.4.1.13, 1.4.1.2, 1.4.1.3, 1.4.1.4), encoded by PTO1315 or PTO1109.
- 4-oxobutanoate + L-glutamate ⇌ 4-aminobutanoate + 2-oxoglutarate in the intracellular. 4-aminobutanoate:2-oxoglutarate aminotransferase (EC 2.6.1.19), encoded by PTO0791.
- 4-oxobutanoate + L-alanine zwitterion ⇌ 4-aminobutanoate + pyruvate in the intracellular. 4-aminobutyrate transaminase (pyruvate dependent) (EC 2.6.1.-, 2.6.1.96), encoded by PTO0791.
- pyruvate + L-glutamate ⇌ 2-oxoglutarate + L-alanine zwitterion in the intracellular. L-Alanine:2-oxoglutarate aminotransferase (EC 2.6.1.2), encoded by PTO1109.
- H(+) + NADH(2-) + 2-oxoglutarate + L-glutamine zwitterion ⇌ NAD(+) + 2 L-glutamate in the intracellular. L-glutamate:NAD+ oxidoreductase (transaminating) (EC 1.4.1.14), encoded by PTO1109 or PTO1315 or PTO1047.
- H(+) + L-glutamine zwitterion + ADP + phosphate ⇌ NH4(+) + ATP + L-glutamate in the intracellular. L-Glutamate:ammonia ligase (ADP-forming) (EC 6.3.1.2), encoded by PTO0533.
- 2 H2O + (S)-1-pyrroline-5-carboxylate + NAD(+) ⇌ H(+) + NADH(2-) + L-glutamate in the intracellular. (S)-1-pyrroline-5-carboxylate:NAD+ oxidoreductase (EC 1.5.1.-, 1.5.1.12), encoded by PTO1261.
- 2 H2O + (S)-1-pyrroline-5-carboxylate + NADP(+) ⇌ H(+) + NADPH + L-glutamate in the intracellular. (S)-1-pyrroline-5-carboxylate:NADP+ oxidoreductase (EC 1.5.1.12), encoded by PTO1261.
- L-glutamine zwitterion + beta-D-fructofuranose 6-phosphate(2-) ⇌ 2-ammonio-2-deoxy-D-glucopyranose 6-phosphate(1-) + L-glutamate in the intracellular. L-glutamine:D-fructose-6-phosphate isomerase (deaminating) (EC 2.6.1.16), encoded by PTO0012 or PTO1138.
- H2O + L-glutamine zwitterion ⇌ NH4(+) + L-glutamate in the intracellular. L-Glutamine amidohydrolase (EC 1.4.1.13, 1.4.7.1, 3.5.1.2, 3.5.1.38, 4.3.3.6, 6.3.5.4, 6.3.5.5), encoded by PTO0533.
- H(+) + 2-oxoglutarate + L-glutamine zwitterion + NADPH ⇌ NADP(+) + 2 L-glutamate in the intracellular. L-Glutamate:NADP+ oxidoreductase (transaminating) (EC 1.4.1.13), encoded by PTO1109 or PTO1315 or PTO1047.
- 2 H(+) + succinate(2-) + NADPH ⇌ 4-oxobutanoate + H2O + NADP(+) in the intracellular. Succinate-semialdehyde:NADP+ oxidoreductase (EC 1.2.1.16, 1.2.1.79), encoded by PTO0332.
- 2 H(+) + NADH(2-) + succinate(2-) ⇌ 4-oxobutanoate + H2O + NAD(+) in the intracellular. Succinate-semialdehyde:NAD+ oxidoreductase (EC 1.2.1.16, 1.2.1.24), encoded by PTO0332.
- 3 H(+) + carbamoyl phosphate(2-) + 2 ADP + phosphate ⇌ CO(2) + NH4(+) + H2O + 2 ATP in the intracellular. Carbon-dioxide:ammonia ligase (ADP-forming,carbamate-phosphorylating) (EC 6.3.4.16), encoded by PTO0590.
- H(+) + diphosphate(3-) + AMP + (N(omega)-L-arginino)succinate(1-) ⇌ L-citrulline zwitterion + ATP + L-aspartate(1-) in the intracellular. L-Citrulline:L-aspartate ligase (AMP-forming) (EC 6.3.4.5), encoded by PTO0530.
- L-argininium(1+) + fumarate(2-) ⇌ (N(omega)-L-arginino)succinate(1-) in the intracellular. 2-(Nomega-L-arginino)succinate arginine-lyase (fumarate-forming) (EC 4.3.2.1), encoded by PTO0531.